L-tryptophan biosynthesis in Leptotrichia wadei

Class: Amino-acid biosynthesis. Proteins placed by automatic annotation (unreviewed entries).

Sub-pathway: L-tryptophan from chorismate
Step 2 of 5: anthranilate phosphoribosyltransferase (EC 2.4.2.18). Genes: trpD (HMPREF3180_00552, A0A134AN50)
  N-(5-phospho-beta-D-ribosyl)anthranilate + diphosphate = 5-phospho-alpha-D-ribose 1-diphosphate + anthranilate [RHEA:11768]
Step 3 of 5: phosphoribosylanthranilate isomerase (EC 5.3.1.24). Genes: trpF (HMPREF3180_00555, A0A134AMT8)
  N-(5-phospho-beta-D-ribosyl)anthranilate = 1-(2-carboxyphenylamino)-1-deoxy-D-ribulose 5-phosphate [RHEA:21540]
Step 4 of 5: indole-3-glycerol-phosphate synthase (EC 4.1.1.48). Genes: HMPREF3180_00554 (A0A134AMT7)
  1-(2-carboxyphenylamino)-1-deoxy-D-ribulose 5-phosphate + H(+) = (1S,2R)-1-C-(indol-3-yl)glycerol 3-phosphate + CO2 + H2O [RHEA:23476]
Step 5 of 5: tryptophan synthase (EC 4.2.1.20). Genes: trpB (HMPREF3180_00556, A0A134AMT1), trpA (HMPREF3180_00557, A0A134AMT9)
  (1S,2R)-1-C-(indol-3-yl)glycerol 3-phosphate + L-serine = D-glyceraldehyde 3-phosphate + L-tryptophan + H2O [RHEA:10532]
